Organism: Rattus norvegicus (translated from human by orthology)
Evidence: text mining, prediction, high-throughput screens or automatic expansion of pathway diagrams; not curated as such by hand

Text-mined or predicted regulation:
Transcription factors without a cited paper, each regulates transcription of [this gene product]: A0A8I5ZMQ8, A6KC47, Egr1, Ets1, Fos, Gata2, Tfap2c, Zfp263 [PAZAR, DoRothEA confidence D]; Ep300 [ENCODE-distal]; Hinfp [ReMap, DoRothEA confidence D]

Target: Clec11a
Identifier: O88201
Protein name: C-type lectin domain family 11 member A